Pathway: Butanoate metabolism - Aliarcobacter trophiarum
KEGG pathway atp00650
Organism: Aliarcobacter trophiarum (Prokaryotes > Bacteria > Campylobacterota > Aliarcobacter)
Genes are placed on KEGG's reference pathway by orthology. The organism may not use every step.
Class: Metabolism > Carbohydrate metabolism

## Reactions
* Succinate <=> Fumarate. Quinone + Succinate <=> Hydroquinone + Fumarate (R02164, EC 1.3.5.1). Catalysed by succinate dehydrogenase flavoprotein subunit: frdA (ATR_0351); succinate dehydrogenase iron-sulfur subunit: frdB (ATR_0350); succinate dehydrogenase subunit C: frdC (ATR_0352).
* Pyruvate => (S)-2-Acetolactate. (S)-2-Acetolactate + CO2 <=> 2 Pyruvate (R00226, EC 2.2.1.6). Catalysed by acetolactate synthase I/II/III large subunit: ilvI (ATR_0993), als (ATR_1934); acetolactate synthase I/III small subunit: ilvH (ATR_0992).
* Pyruvate => Acetyl-CoA. 2 Reduced ferredoxin + Acetyl-CoA + CO2 + 2 H+ <=> 2 Oxidized ferredoxin + Pyruvate + CoA (R01196, EC 1.2.7.11). Catalysed by 2-oxoglutarate/2-oxoacid ferredoxin oxidoreductase subunit alpha: oorA (ATR_1078); 2-oxoglutarate/2-oxoacid ferredoxin oxidoreductase subunit beta: oorB (ATR_1079).
